# RNA polymerase - Temperatibacter marinus
KEGG pathway tmk03020
Organism: Temperatibacter marinus (Prokaryotes > Bacteria > Alphaproteobacteria > Temperatibacter)
Projected from a reference pathway through KEGG orthologs, so not all of it need apply to this organism.
Class: Genetic Information Processing > Transcription

Genes
  rpoB (QGN29_00270): DNA-directed RNA polymerase subunit beta [K03043; EC 2.7.7.6]
  rpoC (QGN29_00265): DNA-directed RNA polymerase subunit beta' [K03046; EC 2.7.7.6]
  QGN29_00115: DNA-directed RNA polymerase subunit alpha [K03040; EC 2.7.7.6]
